L-rhamnose metabolism in Limnobaculum zhutongyuii

Class: Carbohydrate metabolism. Proteins placed by automatic annotation (unreviewed entries).

Member: L-rhamnose mutarotase (EC 5.1.3.32). Genes: rhaM (EKN56_19565, A0A411WRJ7)
  alpha-L-rhamnose = beta-L-rhamnose [RHEA:25584]
